A KEGG organism pathway
Organism: Anaplasma platys (Prokaryotes > Bacteria > Alphaproteobacteria > Anaplasma)
The steps and any description are KEGG's general ones. This genome's genes are matched to them by orthology.

Genes:
  secY (ANPL_01290): protein translocase subunit SecY [K03076]
  ANPL_03720: preprotein translocase subunit SecE [K03073]
  secG (ANPL_00355): preprotein translocase subunit SecG [K03075]
  secD (ANPL_04590): protein translocase subunit SecD [K03072]
  secF (ANPL_04335): protein translocase subunit SecF [K03074]
  yajC (ANPL_03920): sec translocon accessory complex subunit YajC [K03210]
  yidC (ANPL_02080): membrane protein insertase YidC [K03217]
  secA (ANPL_04030): protein translocase subunit SecA [K03070; EC 7.4.2.8]
  secB (ANPL_00610): protein-export protein SecB [K03071]
  ffh (ANPL_01500): signal recognition particle protein [K03106; EC 3.6.5.4]
  ftsY (ANPL_04020): signal recognition particle receptor FtsY [K03110]
  tatA (ANPL_03155): twin-arginine translocase TatA/TatE family subunit [K03116]
  tatC (ANPL_01845): twin-arginine translocase subunit TatC [K03118]
  ANPL_02965: signal peptidase I [K03100; EC 3.4.21.89]
  lspA (ANPL_04170): lipoprotein signal peptidase [K03101; EC 3.4.23.36]

This pathway is Protein export - Anaplasma platys.
KEGG pathway aplt03060
Class: Genetic Information Processing > Folding, sorting and degradation
